One subsystem of EMBL GEMs Mycobacterium goodii X7B, a genome-scale metabolic model of Mycobacterium goodii X7B: 129 reactions and 96 genes.
The model file names no subsystems; reactions are grouped by the subsystem or pathway that their identifiers have in BiGG, VMH, KEGG or MetaCyc, so a group may be only a fragment of its pathway.

- 1,2-Diacyl-sn-glycerol (didodecanoyl, n-C12:0) [periplasm] => 1,2-Diacyl-sn-glycerol (didodecanoyl, n-C12:0) [cytosol]. 1,2 diacylglycerol transport via flipping (periplasm to cytoplasm, n-C12:0), no gene assigned.
- 1,2-Diacyl-sn-glycerol (ditetradecanoyl, n-C14:0) [periplasm] => 1,2-Diacyl-sn-glycerol (ditetradecanoyl, n-C14:0) [cytosol]. 1,2 diacylglycerol transport via flipping (periplasm to cytoplasm, n-C14:0), no gene assigned.
- 1,2-Diacyl-sn-glycerol (ditetradec-7-enoyl, n-C14:1) [periplasm] => 1,2-Diacyl-sn-glycerol (ditetradec-7-enoyl, n-C14:1) [cytosol]. 1,2 diacylglycerol transport via flipping (periplasm to cytoplasm, n-C14:1), no gene assigned.
- 1,2-Diacyl-sn-glycerol (dihexadec-9-enoyl, n-C16:1) [periplasm] => 1,2-Diacyl-sn-glycerol (dihexadec-9-enoyl, n-C16:1) [cytosol]. 1,2 diacylglycerol transport via flipping (periplasm to cytoplasm, n-C16:1), no gene assigned.
- 1,2-Diacyl-sn-glycerol (dioctadecanoyl, n-C18:0) [periplasm] => 1,2-Diacyl-sn-glycerol (dioctadecanoyl, n-C18:0) [cytosol]. 1,2 diacylglycerol transport via flipping (periplasm to cytoplasm, n-C18:0), no gene assigned.
- 1,2-Diacyl-sn-glycerol (dioctadec-11-enoyl, n-C18:1) [periplasm] => 1,2-Diacyl-sn-glycerol (dioctadec-11-enoyl, n-C18:1) [cytosol]. 1,2 diacylglycerol transport via flipping (periplasm to cytoplasm, n-C18:1), no gene assigned.
- 2-Acyl-sn-glycero-3-phosphoethanolamine (n-C12:0) [periplasm] => 2-Acyl-sn-glycero-3-phosphoethanolamine (n-C12:0) [cytosol]. 2-Acyl-sn-glycero-3-phosphoethanolamine (n-C12:0) transporter via facilitated diffusion (periplasm), no gene assigned.
- 2-Acyl-sn-glycero-3-phosphoethanolamine (n-C14:0) [periplasm] => 2-Acyl-sn-glycero-3-phosphoethanolamine (n-C14:0) [cytosol]. 2-Acyl-sn-glycero-3-phosphoethanolamine (n-C14:0) transporter via facilitated diffusion (periplasm), no gene assigned.
- 2-Acyl-sn-glycero-3-phosphoethanolamine (n-C14:1) [periplasm] => 2-Acyl-sn-glycero-3-phosphoethanolamine (n-C14:1) [cytosol]. 2-Acyl-sn-glycero-3-phosphoethanolamine (n-C14:1) transporter via facilitated diffusion (periplasm), no gene assigned.
- 2-Acyl-sn-glycero-3-phosphoethanolamine (n-C16:0) [periplasm] => 2-Acyl-sn-glycero-3-phosphoethanolamine (n-C16:0) [cytosol]. 2-Acyl-sn-glycero-3-phosphoethanolamine (n-C16:0) transporter via facilitated diffusion (periplasm), no gene assigned.
- 2-Acyl-sn-glycero-3-phosphoethanolamine (n-C18:0) [periplasm] => 2-Acyl-sn-glycero-3-phosphoethanolamine (n-C18:0) [cytosol]. 2-Acyl-sn-glycero-3-phosphoethanolamine (n-C18:0) transporter via facilitated diffusion (periplasm), no gene assigned.
- 2-Acyl-sn-glycero-3-phosphoethanolamine (n-C18:1) [periplasm] => 2-Acyl-sn-glycero-3-phosphoethanolamine (n-C18:1) [cytosol]. 2-Acyl-sn-glycero-3-phosphoethanolamine (n-C18:1) transporter via facilitated diffusion (periplasm), no gene assigned.
- 2-Acyl-sn-glycero-3-phosphoglycerol (n-C14:0) [periplasm] => 2-Acyl-sn-glycero-3-phosphoglycerol (n-C14:0) [cytosol]. 2-Acyl-sn-glycero-3-phosphoglycerol (n-C14:0) transporter via facilitated diffusion (periplasm), no gene assigned.
- 2-Acyl-sn-glycero-3-phosphoglycerol (n-C14:1) [periplasm] => 2-Acyl-sn-glycero-3-phosphoglycerol (n-C14:1) [cytosol]. 2-Acyl-sn-glycero-3-phosphoglycerol (n-C14:1) transporter via facilitated diffusion (periplasm), no gene assigned.
- 2-Acyl-sn-glycero-3-phosphoglycerol (n-C16:1) [periplasm] => 2-Acyl-sn-glycero-3-phosphoglycerol (n-C16:1) [cytosol]. 2-Acyl-sn-glycero-3-phosphoglycerol (n-C16:1) transporter via facilitated diffusion (periplasm), no gene assigned.
- 2-Acyl-sn-glycero-3-phosphoglycerol (n-C18:0) [periplasm] => 2-Acyl-sn-glycero-3-phosphoglycerol (n-C18:0) [cytosol]. 2-Acyl-sn-glycero-3-phosphoglycerol (n-C18:0) transporter via facilitated diffusion (periplasm), no gene assigned.
- 2-Acyl-sn-glycero-3-phosphoglycerol (n-C18:1) [periplasm] => 2-Acyl-sn-glycero-3-phosphoglycerol (n-C18:1) [cytosol]. 2-Acyl-sn-glycero-3-phosphoglycerol (n-C18:1) transporter via facilitated diffusion (periplasm), no gene assigned.
- H+ [periplasm] + 2-Dehydro-D-gluconate [periplasm] => H+ [cytosol] + 2-Dehydro-D-gluconate [cytosol]. 2DHGLCNkt tpp, no gene assigned.
- H+ [periplasm] + 3,4-Dihydroxybenzoate [periplasm] <=> H+ [cytosol] + 3,4-Dihydroxybenzoate [cytosol]. 3,4DHBZ1t LPAREN pp RPAREN, encoded by WP_049743848.1.
- H+ [periplasm] + 3-Oxoadipate [periplasm] <=> H+ [cytosol] + 3-Oxoadipate [cytosol]. 3OXOADPt LPAREN pp RPAREN, encoded by WP_049747081.1.
- H+ [periplasm] + 4-Hydroxyphenylacetate [periplasm] => H+ [cytosol] + 4-Hydroxyphenylacetate [cytosol]. 4 hydroxyphenylacetate transport in via proton symport periplasm, encoded by WP_049743626.1 or WP_049747362.1 or WP_049748826.1 or WP_083453125.1.
- N-Acetylneuraminate [periplasm] + H+ [periplasm] => N-Acetylneuraminate [cytosol] + H+ [cytosol]. N-acetylneuraminate proton symport (periplasm), encoded by WP_049743069.1.
- Acetate [periplasm] + H+ [periplasm] <=> Acetate [cytosol] + H+ [cytosol]. Acetate reversible transport via proton symport (periplasm), encoded by WP_049745381.1 or WP_083452909.1.
- Acetate [periplasm] + Sodium [periplasm] <=> Acetate [cytosol] + Sodium [cytosol]. Na+/Acetate symport (periplasm), encoded by WP_049745378.1 or WP_049745381.1.
- 2-Oxoglutarate [periplasm] + H+ [periplasm] <=> 2-Oxoglutarate [cytosol] + H+ [cytosol]. 2-oxoglutarate reversible transport via symport (periplasm), encoded by WP_049742968.1 or WP_049747081.1.
- ATP [cytosol] + H2O [cytosol] + D-Alanyl-D-alanine [periplasm] => ADP [cytosol] + D-Alanyl-D-alanine [cytosol] + H+ [cytosol] + Phosphate [cytosol]. D-alanyl-D-alanine (DalaDala) transport via ABC system (periplasm), encoded by (WP_049743315.1 and WP_049744593.1 and WP_049745954.1 and WP_049745955.1 and WP_083452958.1) or (WP_049743315.1 and WP_049744593.1 and WP_049745955.1 and WP_049746221.1 and WP_083452958.1).
- L-Alanine [periplasm] + H+ [periplasm] => L-Alanine [cytosol] + H+ [cytosol]. L-alanine transport in via proton symport (periplasm), encoded by WP_083452986.1.
- Allantoin [periplasm] + H+ [periplasm] <=> Allantoin [cytosol] + H+ [cytosol]. Allantoin transport in via proton symport (periplasm), encoded by WP_049744903.1.
- Phosphoenolpyruvate [cytosol] + L-Ascorbate [periplasm] => L-ascorbate-6-phosphate [cytosol] + Pyruvate [cytosol]. L-ascorbate transport via PEP:Pyr PTS (periplasm), no gene assigned.
- H+ [periplasm] + Pyruvate [periplasm] <=> H+ [cytosol] + Pyruvate [cytosol]. Pyruvate reversible transport via proton symport (periplasm), encoded by WP_049745381.1.
- L-Aspartate [periplasm] + 2 H+ [periplasm] => L-Aspartate [cytosol] + 2 H+ [cytosol]. Aspartate transport via proton symport (2 H) (periplasm), encoded by WP_083452909.1.
- Beta-Alanine [periplasm] + H+ [periplasm] => Beta-Alanine [cytosol] + H+ [cytosol]. Beta-alanine transport in via proton symport (periplasm), encoded by WP_083452986.1.
- ATP [cytosol] + H2O [cytosol] + Butanesulfonate [periplasm] => ADP [cytosol] + Butanesulfonate [cytosol] + H+ [cytosol] + Phosphate [cytosol]. Butanesulfonate transport via ABC system (periplasm), encoded by (WP_049744155.1 and WP_049744156.1 and WP_049747332.1) or (WP_049744156.1 and WP_049747332.1 and WP_049748363.1) or (WP_049745069.1 and WP_049745819.1 and WP_049749007.1) or (WP_049745819.1 and WP_049746369.1 and WP_049749007.1) or (WP_049745819.1 and WP_049746369.1 and WP_083452712.1) or (WP_049745885.1 and WP_049745886.1 and WP_049748364.1).
- Butyrate (n-C4:0) [periplasm] + H+ [periplasm] <=> Butyrate (n-C4:0) [cytosol] + H+ [cytosol]. Butyrate transport via proton symport, reversible (periplasm), encoded by WP_049745381.1.
- Butyrate (n-C4:0) [periplasm] + Sodium [periplasm] => Butyrate (n-C4:0) [cytosol] + Sodium [cytosol]. Butyrate transport via sodium symport (periplasm), encoded by WP_049745381.1.
- H+ [periplasm] + Benzoate [periplasm] => H+ [cytosol] + Benzoate [cytosol]. Benzoate transport in via proton symport (periplasm), encoded by WP_049744018.1 or WP_083452909.1.
- ATP [cytosol] + H2O [cytosol] + Calcium [periplasm] => ADP [cytosol] + Calcium [cytosol] + H+ [cytosol] + Phosphate [cytosol]. Calcium transport via ABC system (periplasm) (EC 3.6.3.8), encoded by WP_049744987.1.
- Phosphoenolpyruvate [cytosol] + Cellobiose [extracellular space] => Pyruvate [cytosol] + 6pgg c [cytosol]. Cellobiose transport via PEPPyr PTS, no gene assigned.
- ATP [cytosol] + H2O [cytosol] + Cys-Gly [periplasm] => ADP [cytosol] + Cys-Gly [cytosol] + H+ [cytosol] + Phosphate [cytosol]. L-Cysteinylglycine (Cys-Gly) transport via ABC system (periplasm), encoded by (WP_049743315.1 and WP_049744593.1 and WP_049745954.1 and WP_049745955.1 and WP_083452958.1) or (WP_049743315.1 and WP_049744593.1 and WP_049745955.1 and WP_049746221.1 and WP_083452958.1).
- Citrate [periplasm] + H+ [periplasm] => Citrate [cytosol] + H+ [cytosol]. CITt kt, encoded by WP_049748479.1.
- D-Carnitine [periplasm] + H+ [periplasm] <=> D-Carnitine [cytosol] + H+ [cytosol]. D-carnitine outward transport (H+ antiport), encoded by WP_049747415.1.
- L-Carnitine [periplasm] + H+ [periplasm] <=> L-Carnitine [cytosol] + H+ [cytosol]. L-carnitine outward transport (H+ antiport), encoded by WP_049747415.1.
- ATP [cytosol] + H2O [cytosol] + Crotonobetaine [periplasm] => ADP [cytosol] + Crotonobetaine [cytosol] + H+ [cytosol] + Phosphate [cytosol]. Crotonobetaine transport via ABC system (periplasm), no gene assigned.
- Crotonobetaine [periplasm] + H+ [periplasm] <=> Crotonobetaine [cytosol] + H+ [cytosol]. Cronobetaine outward transport (H+ antiport), encoded by WP_049747415.1.
- ATP [cytosol] + H2O [cytosol] + L-Cysteine [periplasm] => ADP [cytosol] + L-Cysteine [cytosol] + H+ [cytosol] + Phosphate [cytosol]. L-cysteine uptake via ABC system (periplasm) (EC 3.6.3.21), encoded by WP_049748043.1 and WP_049748044.1 and WP_049748989.1.
- D-Alanine [periplasm] + H+ [periplasm] => D-Alanine [cytosol] + H+ [cytosol]. D-alanine transport in via proton symport (periplasm), encoded by WP_083452986.1.
- H+ [periplasm] + D-Serine [periplasm] => H+ [cytosol] + D-Serine [cytosol]. D-serine transport in via proton symport (periplasm), encoded by WP_083452986.1.
- ATP [cytosol] + H2O [cytosol] + Ethanesulfonate [periplasm] => ADP [cytosol] + Ethanesulfonate [cytosol] + H+ [cytosol] + Phosphate [cytosol]. Ethanesulfonate transport via ABC system (periplasm), encoded by (WP_049744156.1 and WP_049747332.1 and WP_049748363.1) or (WP_049745069.1 and WP_049745819.1 and WP_049749007.1) or (WP_049745069.1 and WP_049746368.1 and WP_049746370.1) or (WP_049745819.1 and WP_049746369.1 and WP_049749007.1) or (WP_049745819.1 and WP_049746369.1 and WP_083452712.1) or (WP_049745885.1 and WP_049745886.1 and WP_049748364.1).
- ATP [cytosol] + CoA [cytosol] + Butyrate (n-C4:0) [periplasm] + H+ [periplasm] => AMP [cytosol] + Butanoyl-CoA [cytosol] + H+ [cytosol] + Diphosphate [cytosol]. Fatty-acid--CoA ligase (butanoate transport via vectoral Co-A coupling), encoded by WP_049744749.1.
- GTP [cytosol] + H2O [cytosol] + Fe2+ [periplasm] => Fe2+ [cytosol] + GDP [cytosol] + H+ [cytosol] + Phosphate [cytosol]. Iron (II) transport via ABC system (GTP) (periplasm), encoded by WP_049747195.1.
- GTP [cytosol] + H2O [cytosol] + Fe3+ [periplasm] => Fe3+ [cytosol] + GDP [cytosol] + H+ [cytosol] + Phosphate [cytosol]. Iron (III) transport via ABC system (GTP) (periplasm), encoded by WP_049747195.1.
- ATP [cytosol] + Enterochelin [cytosol] + H2O [cytosol] => ADP [cytosol] + H+ [cytosol] + Phosphate [cytosol] + Enterochelin [periplasm]. Enterochelin transport2 via ABC system periplasm, encoded by WP_049744962.1.
- Enterochelin [cytosol] + H+ [periplasm] => H+ [cytosol] + Enterochelin [periplasm]. Enterochelin transport (secretion), encoded by WP_049747316.1.
- Fumarate [periplasm] + 2 H+ [periplasm] => Fumarate [cytosol] + 2 H+ [cytosol]. Fumarate transport via proton symport (2 H) (periplasm), encoded by WP_083452909.1.
- ATP [cytosol] + H2O [cytosol] + D-Galactose [periplasm] => ADP [cytosol] + D-Galactose [cytosol] + H+ [cytosol] + Phosphate [cytosol]. D-galactose transport via ABC system (periplasm) (EC 3.6.3.17), encoded by (WP_049745781.1 and WP_049746551.1 and WP_049746553.1) or (WP_049743912.1 and WP_049747960.1 and WP_049747961.1 and WP_049747962.1) or (WP_049747960.1 and WP_049747961.1 and WP_049747962.1 and WP_049749142.1).
- L-Galactonate [periplasm] + H+ [periplasm] => L-Galactonate [cytosol] + H+ [cytosol]. L-galactonate transport via proton symport (periplasm), encoded by WP_049747362.1.
- D-Galactonate [periplasm] + H+ [periplasm] => D-Galactonate [cytosol] + H+ [cytosol]. D-galactonate transport via proton symport (periplasm), encoded by WP_049743443.1.
- D-Galactose [periplasm] + H+ [periplasm] => D-Galactose [cytosol] + H+ [cytosol]. D-galactose transport in via proton symport (periplasm), encoded by WP_049746385.1 or WP_083452925.1.
- ATP [cytosol] + H2O [cytosol] + D-Glucose [periplasm] => ADP [cytosol] + D-Glucose [cytosol] + H+ [cytosol] + Phosphate [cytosol]. D-glucose transport via ABC system (periplasm) (EC 3.6.3.17), encoded by WP_049745781.1 and WP_049746551.1 and WP_049746553.1.
- D-Gluconate [periplasm] + H+ [periplasm] <=> D-Gluconate [cytosol] + H+ [cytosol]. D-gluconate transport via proton symport, reversible (periplasm), encoded by WP_049743906.1 or WP_049746401.1 or WP_083452692.1.
- D-Glucose [periplasm] + H+ [periplasm] => D-Glucose [cytosol] + H+ [cytosol]. D-glucose transport in via proton symport (periplasm), encoded by WP_049746095.1 or WP_049746385.1 or WP_083452925.1.
- D-Glucuronate [periplasm] + H+ [periplasm] <=> D-Glucuronate [cytosol] + H+ [cytosol]. D-glucuronate transport via proton symport, reversible (periplasm), encoded by WP_049746470.1.
- Glycine betaine [periplasm] + H+ [periplasm] => Glycine betaine [cytosol] + H+ [cytosol]. Glycine betaine transport via proton symport (periplasm), encoded by WP_049747415.1.
- Glycolate [periplasm] + Sodium [periplasm] => Glycolate [cytosol] + Sodium [cytosol]. Glycolate transport via sodium symport (periplasm), encoded by WP_049745378.1.
- Glycerol [cytosol] <=> Glycerol [periplasm]. Glycerol transport via channel (periplasm), encoded by WP_049743881.1 (can also be spontaneous).
- Glycine [periplasm] + H+ [periplasm] => Glycine [cytosol] + H+ [cytosol]. Glycine transport in via proton symport (periplasm), encoded by WP_083452986.1.
- H2O [periplasm] <=> H2O [cytosol]. H2O transport via diffusion (periplasm), spontaneous (no gene).
- 3-hydroxycinnamic acid [periplasm] + H+ [periplasm] <=> 3-hydroxycinnamic acid [cytosol] + H+ [cytosol]. 3-hydroxycinnamic acid transport via proton symport, reversible (periplasm), encoded by WP_049743713.1.
- H+ [periplasm] + Hexanoate (n-C6:0) [periplasm] <=> H+ [cytosol] + Hexanoate (n-C6:0) [cytosol]. Hexanoate transport via proton symport, reversible (periplasm), no gene assigned.
- ATP [cytosol] + H2O [cytosol] + L-Histidine [periplasm] => ADP [cytosol] + H+ [cytosol] + L-Histidine [cytosol] + Phosphate [cytosol]. L-histidine transport via ABC system (periplasm) (EC 3.6.3.21), encoded by WP_049748754.1 and WP_049748989.1.
- 3-(3-hydroxy-phenyl)propionate [periplasm] + H+ [periplasm] <=> 3-(3-hydroxy-phenyl)propionate [cytosol] + H+ [cytosol]. 3-(3-hydroxyphenyl)propionate transport via proton symport, reversible (periplasm), encoded by WP_049743713.1.
- Myo-Inositol [periplasm] + Sodium [periplasm] => Myo-Inositol [cytosol] + Sodium [cytosol]. Na+/myo-inositol symporter (periplasm), encoded by WP_083452984.1.
- ATP [cytosol] + H2O [cytosol] + Isethionic acid [periplasm] => ADP [cytosol] + H+ [cytosol] + Isethionic acid [cytosol] + Phosphate [cytosol]. Isethionate transport via ABC system (periplasm), encoded by (WP_049744155.1 and WP_049744156.1 and WP_049747332.1) or (WP_049744156.1 and WP_049747332.1 and WP_049748363.1) or (WP_049745069.1 and WP_049745819.1 and WP_049749007.1) or (WP_049745069.1 and WP_049746368.1 and WP_049746370.1) or (WP_049745819.1 and WP_049746369.1 and WP_049749007.1) or (WP_049745819.1 and WP_049746369.1 and WP_083452712.1) or (WP_049745885.1 and WP_049745886.1 and WP_049748364.1).
- Lactose [cytosol] + H+ [periplasm] => H+ [cytosol] + Lactose [periplasm]. Lactose transport via proton aniport (periplasm), encoded by WP_049745049.1 or WP_049747718.1.
- 2 H+ [periplasm] + D-Malate [periplasm] => 2 H+ [cytosol] + D-Malate [cytosol]. D-Malate transport via proton symport (2 H) (periplasm), encoded by WP_083452909.1.
- 2 H+ [periplasm] + L-Malate [periplasm] => 2 H+ [cytosol] + L-Malate [cytosol]. Malate transport via proton symport (2 H) (periplasm), encoded by WP_083452909.1.
- H+ [periplasm] + Mn2+ [periplasm] => H+ [cytosol] + Mn2+ [cytosol]. Manganese (Mn+2) transport in via proton symport (periplasm), encoded by WP_049745021.1.
- 2 H+ [periplasm] + Oxaloacetate [periplasm] => 2 H+ [cytosol] + Oxaloacetate [cytosol]. Oxaloacetate transport via proton symport 2 H  periplasm, encoded by WP_049748123.1 or WP_083452909.1.
- 2 H+ [periplasm] + Orotate [periplasm] => 2 H+ [cytosol] + Orotate [cytosol]. Orotate transport via proton symport (2 H) (periplasm), encoded by WP_083452909.1.
- ATP [cytosol] + H2O [cytosol] + 1,2-didodecanoyl-sn-glycerol 3-phosphate [cytosol] => ADP [cytosol] + H+ [cytosol] + Phosphate [cytosol] + 1,2-didodecanoyl-sn-glycerol 3-phosphate [periplasm]. Phosphatidate transport via ABC system (n-C12:0, periplasm), encoded by WP_049744961.1 or WP_049745504.1.
- ATP [cytosol] + H2O [cytosol] + 1,2-ditetradecanoyl-sn-glycerol 3-phosphate [cytosol] => ADP [cytosol] + H+ [cytosol] + Phosphate [cytosol] + 1,2-ditetradecanoyl-sn-glycerol 3-phosphate [periplasm]. Phosphatidate transport via ABC system (n-C14:0, periplasm), encoded by WP_049744961.1 or WP_049745504.1.
- ATP [cytosol] + H2O [cytosol] + 1,2-ditetradec-7-enoyl-sn-glycerol 3-phosphate [cytosol] => ADP [cytosol] + H+ [cytosol] + Phosphate [cytosol] + 1,2-ditetradec-7-enoyl-sn-glycerol 3-phosphate [periplasm]. Phosphatidate transport via ABC system (n-C14:1, periplasm), encoded by WP_049744961.1 or WP_049745504.1.
- ATP [cytosol] + H2O [cytosol] + 1,2-dihexadec-9-enoyl-sn-glycerol 3-phosphate [cytosol] => ADP [cytosol] + H+ [cytosol] + Phosphate [cytosol] + 1,2-dihexadec-9-enoyl-sn-glycerol 3-phosphate [periplasm]. Phosphatidate transport via ABC system (n-C16:1, periplasm), encoded by WP_049744961.1 or WP_049745504.1.
- ATP [cytosol] + H2O [cytosol] + 1,2-dioctadecanoyl-sn-glycerol 3-phosphate [cytosol] => ADP [cytosol] + H+ [cytosol] + Phosphate [cytosol] + 1,2-dioctadecanoyl-sn-glycerol 3-phosphate [periplasm]. Phosphatidate transport via ABC system (n-C18:0, periplasm), encoded by WP_049744961.1 or WP_049745504.1.
- ATP [cytosol] + H2O [cytosol] + 1,2-dioctadec-11-enoyl-sn-glycerol 3-phosphate [cytosol] => ADP [cytosol] + H+ [cytosol] + Phosphate [cytosol] + 1,2-dioctadec-11-enoyl-sn-glycerol 3-phosphate [periplasm]. Phosphatidate transport via ABC system (n-C18:1, periplasm), encoded by WP_049744961.1 or WP_049745504.1.
- Sodium [periplasm] + Phenylacetic acid [periplasm] <=> Sodium [cytosol] + Phenylacetic acid [cytosol]. Phenylacetic acid transport via sodium symport MSF, no gene assigned.
- ATP [cytosol] + H2O [cytosol] + Phosphatidylethanolamine (didodecanoyl, n-C12:0) [cytosol] => ADP [cytosol] + H+ [cytosol] + Phosphate [cytosol] + Phosphatidylethanolamine (didodecanoyl, n-C12:0) [periplasm]. Phosphatidylethanolamine transport via ABC system (n-C12:0, periplasm), encoded by WP_049744961.1 or WP_049745504.1.
- ATP [cytosol] + H2O [cytosol] + Phosphatidylethanolamine (ditetradecanoyl, n-C14:0) [cytosol] => ADP [cytosol] + H+ [cytosol] + Phosphate [cytosol] + Phosphatidylethanolamine (ditetradecanoyl, n-C14:0) [periplasm]. Phosphatidylethanolamine transport via ABC system (n-C14:0, periplasm), encoded by WP_049744961.1 or WP_049745504.1.
- ATP [cytosol] + H2O [cytosol] + Phosphatidylethanolamine (ditetradec-7-enoyl, n-C14:1) [cytosol] => ADP [cytosol] + H+ [cytosol] + Phosphate [cytosol] + Phosphatidylethanolamine (ditetradec-7-enoyl, n-C14:1) [periplasm]. Phosphatidylethanolamine transport via ABC system (n-C14:1, periplasm), encoded by WP_049744961.1 or WP_049745504.1.
- ATP [cytosol] + H2O [cytosol] + Phosphatidylethanolamine (dihexadecanoyl, n-C16:0) [cytosol] => ADP [cytosol] + H+ [cytosol] + Phosphate [cytosol] + Phosphatidylethanolamine (dihexadecanoyl, n-C16:0) [periplasm]. Phosphatidylethanolamine transport via ABC system (n-C16:0, periplasm), encoded by WP_049744961.1 or WP_049745504.1.
- ATP [cytosol] + H2O [cytosol] + Phosphatidylethanolamine (dioctadecanoyl, n-C18:0) [cytosol] => ADP [cytosol] + H+ [cytosol] + Phosphate [cytosol] + Phosphatidylethanolamine (dioctadecanoyl, n-C18:0) [periplasm]. Phosphatidylethanolamine transport via ABC system (n-C18:0, periplasm), encoded by WP_049744961.1 or WP_049745504.1.
- ATP [cytosol] + H2O [cytosol] + Phosphatidylethanolamine (dioctadec-11-enoyl, n-C18:1) [cytosol] => ADP [cytosol] + H+ [cytosol] + Phosphate [cytosol] + Phosphatidylethanolamine (dioctadec-11-enoyl, n-C18:1) [periplasm]. Phosphatidylethanolamine transport via ABC system (n-C18:1, periplasm), encoded by WP_049744961.1 or WP_049745504.1.
- ATP [cytosol] + H2O [cytosol] + Phosphatidylglycerol (ditetradecanoyl, n-C14:0) [cytosol] => ADP [cytosol] + H+ [cytosol] + Phosphate [cytosol] + Phosphatidylglycerol (ditetradecanoyl, n-C14:0) [periplasm]. Phosphatidylglycerol transport via ABC system (n-C14:0, periplasm), encoded by WP_049744961.1 or WP_049745504.1.
- ATP [cytosol] + H2O [cytosol] + Phosphatidylglycerol (ditetradec-7-enoyl, n-C14:1) [cytosol] => ADP [cytosol] + H+ [cytosol] + Phosphate [cytosol] + Phosphatidylglycerol (ditetradec-7-enoyl, n-C14:1) [periplasm]. Phosphatidylglycerol transport via ABC system (n-C14:1, periplasm), encoded by WP_049744961.1 or WP_049745504.1.
- ATP [cytosol] + H2O [cytosol] + Phosphatidylglycerol (dihexadecanoyl, n-C16:0) [cytosol] => ADP [cytosol] + H+ [cytosol] + Phosphate [cytosol] + Phosphatidylglycerol (dihexadecanoyl, n-C16:0) [periplasm]. Phosphatidylglycerol transport via ABC system (n-C16:0, periplasm), encoded by WP_049744961.1 or WP_049745504.1.
- ATP [cytosol] + H2O [cytosol] + Phosphatidylglycerol (dihexadec-9-enoyl, n-C16:1) [cytosol] => ADP [cytosol] + H+ [cytosol] + Phosphate [cytosol] + Phosphatidylglycerol (dihexadec-9-enoyl, n-C16:1) [periplasm]. Phosphatidylglycerol transport via ABC system (n-C16:1, periplasm), encoded by WP_049744961.1 or WP_049745504.1.
- ATP [cytosol] + H2O [cytosol] + Phosphatidylglycerol (dioctadecanoyl, n-C18:0) [cytosol] => ADP [cytosol] + H+ [cytosol] + Phosphate [cytosol] + Phosphatidylglycerol (dioctadecanoyl, n-C18:0) [periplasm]. Phosphatidylglycerol transport via ABC system (n-C18:0, periplasm), encoded by WP_049744961.1 or WP_049745504.1.
- ATP [cytosol] + H2O [cytosol] + Phosphatidylglycerol (dioctadec-11-enoyl, n-C18:1) [cytosol] => ADP [cytosol] + H+ [cytosol] + Phosphate [cytosol] + Phosphatidylglycerol (dioctadec-11-enoyl, n-C18:1) [periplasm]. Phosphatidylglycerol transport via ABC system (n-C18:1, periplasm), encoded by WP_049744961.1 or WP_049745504.1.
- ATP [cytosol] + H2O [cytosol] + Protoheme [cytosol] => ADP [cytosol] + H+ [cytosol] + Phosphate [cytosol] + Protoheme [periplasm]. Protoheme transport via ABC system (periplasm) (EC 3.6.3.41), no gene assigned.
- ATP [cytosol] + H2O [cytosol] + L-Prolinylglycine [periplasm] => ADP [cytosol] + H+ [cytosol] + Phosphate [cytosol] + L-Prolinylglycine [cytosol]. L-Prolinylglycine (Pro-Gly) transport via ABC system (periplasm), encoded by (WP_049743315.1 and WP_049744593.1 and WP_049745954.1 and WP_049745955.1 and WP_083452958.1) or (WP_049743315.1 and WP_049744593.1 and WP_049745955.1 and WP_049746221.1 and WP_083452958.1).
- H+ [periplasm] + L-Proline [periplasm] <=> H+ [cytosol] + L-Proline [cytosol]. L-proline reversible transport via proton symport (periplasm), encoded by WP_049747415.1.
- ATP [cytosol] + H2O [cytosol] + Putrescine [periplasm] => ADP [cytosol] + H+ [cytosol] + Phosphate [cytosol] + Putrescine [cytosol]. Putrescine transport via ABC system (periplasm) (EC 3.6.3.31), encoded by WP_049744457.1 or (WP_049743299.1 and WP_049743303.1 and WP_049746812.1 and WP_049746813.1) or (WP_049744457.1 and WP_049744459.1 and WP_083452807.1 and WP_083453129.1) or (WP_049745706.1 and WP_049745707.1 and WP_049745708.1 and WP_049748804.1).
- H+ [periplasm] + Putrescine [periplasm] => H+ [cytosol] + Putrescine [cytosol]. Putrescine transport in via proton symport, encoded by WP_049744430.1.
- Sodium [periplasm] + Pyruvate [periplasm] => Sodium [cytosol] + Pyruvate [cytosol]. Pyruvate transport via sodium symport, encoded by WP_049745381.1.
- ATP [cytosol] + H2O [cytosol] + D-Ribose [periplasm] => ADP [cytosol] + H+ [cytosol] + Phosphate [cytosol] + D-Ribose [cytosol]. D-ribose transport via ABC system (periplasm) (EC 3.6.3.17), encoded by WP_049743964.1 or (WP_049747960.1 and WP_049747961.1 and WP_049749142.1) or (WP_049743912.1 and WP_049747960.1 and WP_049747961.1 and WP_049747962.1) or (WP_049747960.1 and WP_049747961.1 and WP_049747962.1 and WP_049749142.1).
- ATP [cytosol] + H2O [cytosol] + Salmochelin-S4 [cytosol] => ADP [cytosol] + H+ [cytosol] + Phosphate [cytosol] + Salmochelin-S4 [periplasm]. Salmochelin S4 transport via ABC system periplasm, encoded by WP_049744962.1.
- H+ [periplasm] + Shikimate [periplasm] => H+ [cytosol] + Shikimate [cytosol]. Shikimate transport in via proton symport (periplasm), encoded by WP_049743549.1 or WP_049746757.1.
- ATP [cytosol] + H2O [cytosol] + Sulfoacetate [periplasm] => ADP [cytosol] + H+ [cytosol] + Phosphate [cytosol] + Sulfoacetate [cytosol]. Sulfoacetate transport via ABC system (periplasm), encoded by (WP_049745069.1 and WP_049745819.1 and WP_049749007.1) or (WP_049745819.1 and WP_049746369.1 and WP_049749007.1) or (WP_049745819.1 and WP_049746369.1 and WP_083452712.1) or (WP_049745885.1 and WP_049745886.1 and WP_049748364.1).
- D-tartrate [periplasm] <=> D-tartrate [cytosol]. D Tartrate facilitated transport periplasm, no gene assigned.
- L-Threonine [cytosol] + H+ [periplasm] => H+ [cytosol] + L-Threonine [periplasm]. L-threonine efflux transport via proton antiport (periplasm), encoded by WP_049746815.1 or WP_049748123.1.
- H+ [periplasm] + 4-Hydroxybenzoate [periplasm] <=> 4-Hydroxybenzoate [cytosol] + H+ [cytosol]. UHBZ1t LPAREN pp RPAREN, encoded by WP_049743848.1.
- H+ [periplasm] + Uracil [periplasm] => H+ [cytosol] + Uracil [cytosol]. Uracil transport in via proton symport (periplasm), encoded by WP_049743141.1.
- Urea [periplasm] <=> Urea [cytosol]. Urea transport via facilitate diffusion (periplasm), encoded by WP_049743881.1.
- L-Arabinose [periplasm] + H+ [periplasm] <=> L-Arabinose [cytosol] + H+ [cytosol]. L-arabinose transport via proton symport (periplasm), encoded by WP_049746385.1.
- L-Arabinose [cytosol] + H+ [periplasm] => H+ [cytosol] + L-Arabinose [periplasm]. L-arabinose transport via proton antiport (periplasm), encoded by WP_049745049.1 or WP_049747718.1.
- ATP [cytosol] + H2O [cytosol] + L-Arginine [periplasm] => ADP [cytosol] + L-Arginine [cytosol] + H+ [cytosol] + Phosphate [cytosol]. L-arginine transport via ABC system (periplasm) (EC 3.6.3.21), encoded by WP_049748754.1 and WP_049748989.1.
- Agmatine [cytosol] + L-Arginine [periplasm] <=> L-Arginine [cytosol] + Agmatine [periplasm]. Arginine/agmatine antiport (periplasm), encoded by WP_049748900.1.
- Ornithine [cytosol] + L-Arginine [periplasm] <=> L-Arginine [cytosol] + Ornithine [periplasm]. Arginine/ornithine antiporter (periplasm), encoded by WP_049748205.1.
- L-Arginine [cytosol] + H+ [periplasm] => H+ [cytosol] + L-Arginine [periplasm]. L-arginine transport out via proton antiport (cytoplasm to periplasm), encoded by WP_049744454.1.
- H+ [periplasm] + D Arabinose [periplasm] => H+ [cytosol] + D Arabinose [cytosol]. D-arabinose transport via proton symport (periplasm), encoded by WP_049746385.1.
- H+ [periplasm] + D Arabinose [cytosol] => H+ [cytosol] + D Arabinose [periplasm]. D-arabinose transport via proton antiport (periplasm), encoded by WP_049743909.1 or WP_049747718.1.
- ATP [cytosol] + Reduced glutathione [cytosol] + H2O [cytosol] => ADP [cytosol] + H+ [cytosol] + Phosphate [cytosol] + Reduced glutathione [periplasm]. Glutathione export via ABC system (cytoplasm to periplasm), encoded by WP_049745504.1.
- ATP [cytosol] + H2O [cytosol] + Reduced glutathione [periplasm] => ADP [cytosol] + Reduced glutathione [cytosol] + H+ [cytosol] + Phosphate [cytosol]. Reduced glutathione via ABC system (periplasm), encoded by (WP_049745953.1 and WP_049745954.1 and WP_049746222.1 and WP_083452733.1) or (WP_049745953.1 and WP_049745954.1 and WP_049746222.1 and WP_083452922.1).
- ATP [cytosol] + H2O [cytosol] + L-Lysine [periplasm] => ADP [cytosol] + H+ [cytosol] + L-Lysine [cytosol] + Phosphate [cytosol]. L-lysine transport via ABC system (periplasm) (EC 3.6.3.21), encoded by WP_049748754.1 and WP_049748989.1.
- L-Lysine [cytosol] + H+ [periplasm] => H+ [cytosol] + L-Lysine [periplasm]. L-lysine transport out via proton antiport (cytoplasm to periplasm), encoded by WP_049744454.1.
- ATP [cytosol] + H2O [cytosol] + Spermidine [periplasm] => ADP [cytosol] + H+ [cytosol] + Phosphate [cytosol] + Spermidine [cytosol]. Spermidine transport via ABC system (periplasm) (EC 3.6.3.31), encoded by (WP_049744457.1 and WP_049744459.1 and WP_083452807.1 and WP_083453129.1) or (WP_049745706.1 and WP_049745707.1 and WP_049745708.1 and WP_049748804.1).
- Spermidine [cytosol] + H+ [periplasm] => H+ [cytosol] + Spermidine [periplasm]. Spermidine transport out via proton antiport (periplasm), no gene assigned.
- 2 H+ [periplasm] + Succinate [periplasm] => 2 H+ [cytosol] + Succinate [cytosol]. Succinate transport via proton symport (2 H) (periplasm), encoded by WP_083452909.1.
- Succinate [cytosol] + L-tartrate [periplasm] <=> L-tartrate [cytosol] + Succinate [periplasm]. Tartrate/succinate antiporter (periplasm), no gene assigned.

Subsystem: Transport, Inner Membrane